One subsystem of 10089 (GEMsforTrophicLevels), a genome-scale metabolic model of Mus caroli: 25 reactions and 22 genes.

- 1827 ATP + 13 glycyl-tRNA(gly) + 1828 H2O + 63 L-alanyl-tRNA(ala) + 27 L-arginyl-tRNA(arg) + 17 L-asparaginyl-tRNA(asn) + 36 L-aspartyl-tRNA(asp) + 35 L-cysteinyl-tRNA(cys) + 20 L-glutaminyl-tRNA(gln) + 62 L-glutamyl-tRNA(glu) + 16 L-histidyl-tRNA(his) + 9 L-isoleucyl-tRNA(ile) + 64 L-leucyl-tRNA(leu) + 60 L-lysyl-tRNA(lys) + 7 L-methionyl-tRNA(met) + 35 L-phenylalanyl-tRNA(phe) + 24 L-prolyl-tRNA(pro) + 28 L-seryl-tRNA(ser) + 29 L-threonyl-tRNA(thr) + 2 L-tryptophanyl-tRNA(trp) + 19 L-tyrosyl-tRNA(tyr) + 43 L-valyl-tRNA(val) → 1827 ADP + albumin + 2425 H+ + 1827 Pi + 63 tRNA(ala) + 27 tRNA(arg) + 17 tRNA(asn) + 36 tRNA(asp) + 35 tRNA(cys) + 20 tRNA(gln) + 62 tRNA(glu) + 13 tRNA(gly) + 16 tRNA(his) + 9 tRNA(ile) + 64 tRNA(leu) + 60 tRNA(lys) + 7 tRNA(met) + 35 tRNA(phe) + 24 tRNA(pro) + 28 tRNA(ser) + 29 tRNA(thr) + 2 tRNA(trp) + 19 tRNA(tyr) + 43 tRNA(val) in the cytosol. HMR_5151, encoded by Alb.
- 1269 ATP + 16 glycyl-tRNA(gly) + 1270 H2O + 34 L-alanyl-tRNA(ala) + 16 L-arginyl-tRNA(arg) + 19 L-asparaginyl-tRNA(asn) + 25 L-aspartyl-tRNA(asp) + 3 L-cysteinyl-tRNA(cys) + 17 L-glutaminyl-tRNA(gln) + 29 L-glutamyl-tRNA(glu) + 9 L-histidyl-tRNA(his) + 20 L-isoleucyl-tRNA(ile) + 59 L-leucyl-tRNA(leu) + 26 L-lysyl-tRNA(lys) + 14 L-methionyl-tRNA(met) + 25 L-phenylalanyl-tRNA(phe) + 16 L-prolyl-tRNA(pro) + 30 L-seryl-tRNA(ser) + 29 L-threonyl-tRNA(thr) + 3 L-tryptophanyl-tRNA(trp) + 9 L-tyrosyl-tRNA(tyr) + 24 L-valyl-tRNA(val) → 1269 ADP + antichymotrypsin + 1680 H+ + 1269 Pi + 34 tRNA(ala) + 16 tRNA(arg) + 19 tRNA(asn) + 25 tRNA(asp) + 3 tRNA(cys) + 17 tRNA(gln) + 29 tRNA(glu) + 16 tRNA(gly) + 9 tRNA(his) + 20 tRNA(ile) + 59 tRNA(leu) + 26 tRNA(lys) + 14 tRNA(met) + 25 tRNA(phe) + 16 tRNA(pro) + 30 tRNA(ser) + 29 tRNA(thr) + 3 tRNA(trp) + 9 tRNA(tyr) + 24 tRNA(val) in the cytosol. HMR_5152, encoded by LOC110307045 or LOC110307042 or MGP_CAROLIEiJ_G0018072 or MGP_CAROLIEiJ_G0018073 or LOC110306990 or LOC110307144.
- 1254 ATP + 24 glycyl-tRNA(gly) + 1255 H2O + 26 L-alanyl-tRNA(ala) + 7 L-arginyl-tRNA(arg) + 19 L-asparaginyl-tRNA(asn) + 24 L-aspartyl-tRNA(asp) + 3 L-cysteinyl-tRNA(cys) + 18 L-glutaminyl-tRNA(gln) + 32 L-glutamyl-tRNA(glu) + 13 L-histidyl-tRNA(his) + 20 L-isoleucyl-tRNA(ile) + 51 L-leucyl-tRNA(leu) + 34 L-lysyl-tRNA(lys) + 10 L-methionyl-tRNA(met) + 27 L-phenylalanyl-tRNA(phe) + 19 L-prolyl-tRNA(pro) + 25 L-seryl-tRNA(ser) + 30 L-threonyl-tRNA(thr) + 3 L-tryptophanyl-tRNA(trp) + 6 L-tyrosyl-tRNA(tyr) + 27 L-valyl-tRNA(val) → 1254 ADP + antitrypsin + 1657 H+ + 1254 Pi + 26 tRNA(ala) + 7 tRNA(arg) + 19 tRNA(asn) + 24 tRNA(asp) + 3 tRNA(cys) + 18 tRNA(gln) + 32 tRNA(glu) + 24 tRNA(gly) + 13 tRNA(his) + 20 tRNA(ile) + 51 tRNA(leu) + 34 tRNA(lys) + 10 tRNA(met) + 27 tRNA(phe) + 19 tRNA(pro) + 25 tRNA(ser) + 30 tRNA(thr) + 3 tRNA(trp) + 6 tRNA(tyr) + 27 tRNA(val) in the cytosol. HMR_5153, encoded by MGP_CAROLIEiJ_G0018061 or MGP_CAROLIEiJ_G0018062 or LOC110307406 or MGP_CAROLIEiJ_G0018064 or MGP_CAROLIEiJ_G0018065.
- 13683 ATP + 207 glycyl-tRNA(gly) + 13684 H2O + 275 L-alanyl-tRNA(ala) + 150 L-arginyl-tRNA(arg) + 247 L-asparaginyl-tRNA(asn) + 233 L-aspartyl-tRNA(asp) + 25 L-cysteinyl-tRNA(cys) + 230 L-glutaminyl-tRNA(gln) + 298 L-glutamyl-tRNA(glu) + 115 L-histidyl-tRNA(his) + 285 L-isoleucyl-tRNA(ile) + 533 L-leucyl-tRNA(leu) + 357 L-lysyl-tRNA(lys) + 79 L-methionyl-tRNA(met) + 224 L-phenylalanyl-tRNA(phe) + 171 L-prolyl-tRNA(pro) + 392 L-seryl-tRNA(ser) + 300 L-threonyl-tRNA(thr) + 37 L-tryptophanyl-tRNA(trp) + 151 L-tyrosyl-tRNA(tyr) + 252 L-valyl-tRNA(val) → 13683 ADP + apoB100 + 18220 H+ + 13683 Pi + 275 tRNA(ala) + 150 tRNA(arg) + 247 tRNA(asn) + 233 tRNA(asp) + 25 tRNA(cys) + 230 tRNA(gln) + 298 tRNA(glu) + 207 tRNA(gly) + 115 tRNA(his) + 285 tRNA(ile) + 533 tRNA(leu) + 357 tRNA(lys) + 79 tRNA(met) + 224 tRNA(phe) + 171 tRNA(pro) + 392 tRNA(ser) + 300 tRNA(thr) + 37 tRNA(trp) + 151 tRNA(tyr) + 252 tRNA(val) in the cytosol. HMR_5154, encoded by Apob.
- 372 ATP + 6 glycyl-tRNA(gly) + 373 H2O + 11 L-alanyl-tRNA(ala) + 9 L-arginyl-tRNA(arg) + L-asparaginyl-tRNA(asn) + 8 L-aspartyl-tRNA(asp) + 2 L-cysteinyl-tRNA(cys) + 7 L-glutaminyl-tRNA(gln) + 5 L-glutamyl-tRNA(glu) + L-histidyl-tRNA(his) + 4 L-isoleucyl-tRNA(ile) + 20 L-leucyl-tRNA(leu) + 4 L-lysyl-tRNA(lys) + 5 L-methionyl-tRNA(met) + 3 L-phenylalanyl-tRNA(phe) + 9 L-prolyl-tRNA(pro) + 8 L-seryl-tRNA(ser) + 6 L-threonyl-tRNA(thr) + 4 L-tyrosyl-tRNA(tyr) + 11 L-valyl-tRNA(val) → 372 ADP + apo-[ACP] + 496 H+ + 372 Pi + 11 tRNA(ala) + 9 tRNA(arg) + tRNA(asn) + 8 tRNA(asp) + 2 tRNA(cys) + 7 tRNA(gln) + 5 tRNA(glu) + 6 tRNA(gly) + tRNA(his) + 4 tRNA(ile) + 20 tRNA(leu) + 4 tRNA(lys) + 5 tRNA(met) + 3 tRNA(phe) + 9 tRNA(pro) + 8 tRNA(ser) + 6 tRNA(thr) + 4 tRNA(tyr) + 11 tRNA(val) in the cytosol. HMR_5155, no gene assigned.
- 261 ATP + 3 glycyl-tRNA(gly) + 262 H2O + 3 L-alanyl-tRNA(ala) + L-arginyl-tRNA(arg) + L-asparaginyl-tRNA(asn) + 13 L-aspartyl-tRNA(asp) + L-cysteinyl-tRNA(cys) + 3 L-glutaminyl-tRNA(gln) + 9 L-glutamyl-tRNA(glu) + L-histidyl-tRNA(his) + 8 L-isoleucyl-tRNA(ile) + 10 L-leucyl-tRNA(leu) + 7 L-lysyl-tRNA(lys) + 5 L-methionyl-tRNA(met) + 3 L-phenylalanyl-tRNA(phe) + 5 L-prolyl-tRNA(pro) + 3 L-seryl-tRNA(ser) + L-threonyl-tRNA(thr) + 4 L-tyrosyl-tRNA(tyr) + 6 L-valyl-tRNA(val) → 261 ADP + 334 H+ + mitoApo-[ACP] + 261 Pi + 3 tRNA(ala) + tRNA(arg) + tRNA(asn) + 13 tRNA(asp) + tRNA(cys) + 3 tRNA(gln) + 9 tRNA(glu) + 3 tRNA(gly) + tRNA(his) + 8 tRNA(ile) + 10 tRNA(leu) + 7 tRNA(lys) + 5 tRNA(met) + 3 tRNA(phe) + 5 tRNA(pro) + 3 tRNA(ser) + tRNA(thr) + 4 tRNA(tyr) + 6 tRNA(val) in the cytosol. HMR_5156, no gene assigned.
- 249 ATP + 3 glycyl-tRNA(gly) + 250 H2O + 5 L-alanyl-tRNA(ala) + 4 L-arginyl-tRNA(arg) + L-asparaginyl-tRNA(asn) + 4 L-aspartyl-tRNA(asp) + 3 L-glutaminyl-tRNA(gln) + 8 L-glutamyl-tRNA(glu) + 4 L-isoleucyl-tRNA(ile) + 12 L-leucyl-tRNA(leu) + 9 L-lysyl-tRNA(lys) + 2 L-methionyl-tRNA(met) + 4 L-phenylalanyl-tRNA(phe) + 4 L-prolyl-tRNA(pro) + 9 L-seryl-tRNA(ser) + 3 L-threonyl-tRNA(thr) + L-tryptophanyl-tRNA(trp) + 7 L-valyl-tRNA(val) → 249 ADP + apoC1 + 333 H+ + 249 Pi + 5 tRNA(ala) + 4 tRNA(arg) + tRNA(asn) + 4 tRNA(asp) + 3 tRNA(gln) + 8 tRNA(glu) + 3 tRNA(gly) + 4 tRNA(ile) + 12 tRNA(leu) + 9 tRNA(lys) + 2 tRNA(met) + 4 tRNA(phe) + 4 tRNA(pro) + 9 tRNA(ser) + 3 tRNA(thr) + tRNA(trp) + 7 tRNA(val) in the cytosol. HMR_5157, encoded by Apoc1.
- 303 ATP + 5 glycyl-tRNA(gly) + 304 H2O + 7 L-alanyl-tRNA(ala) + 2 L-arginyl-tRNA(arg) + L-asparaginyl-tRNA(asn) + 4 L-aspartyl-tRNA(asp) + 8 L-glutaminyl-tRNA(gln) + 8 L-glutamyl-tRNA(glu) + L-isoleucyl-tRNA(ile) + 15 L-leucyl-tRNA(leu) + 6 L-lysyl-tRNA(lys) + 3 L-methionyl-tRNA(met) + 4 L-phenylalanyl-tRNA(phe) + 5 L-prolyl-tRNA(pro) + 9 L-seryl-tRNA(ser) + 10 L-threonyl-tRNA(thr) + L-tryptophanyl-tRNA(trp) + 5 L-tyrosyl-tRNA(tyr) + 7 L-valyl-tRNA(val) → 303 ADP + apoC2 + 400 H+ + 303 Pi + 7 tRNA(ala) + 2 tRNA(arg) + tRNA(asn) + 4 tRNA(asp) + 8 tRNA(gln) + 8 tRNA(glu) + 5 tRNA(gly) + tRNA(ile) + 15 tRNA(leu) + 6 tRNA(lys) + 3 tRNA(met) + 4 tRNA(phe) + 5 tRNA(pro) + 9 tRNA(ser) + 10 tRNA(thr) + tRNA(trp) + 5 tRNA(tyr) + 7 tRNA(val) in the cytosol. HMR_5158, encoded by Apoc2.
- 297 ATP + 3 glycyl-tRNA(gly) + 298 H2O + 15 L-alanyl-tRNA(ala) + 4 L-arginyl-tRNA(arg) + 7 L-aspartyl-tRNA(asp) + 6 L-glutaminyl-tRNA(gln) + 5 L-glutamyl-tRNA(glu) + L-histidyl-tRNA(his) + 11 L-leucyl-tRNA(leu) + 6 L-lysyl-tRNA(lys) + 3 L-methionyl-tRNA(met) + 4 L-phenylalanyl-tRNA(phe) + 3 L-prolyl-tRNA(pro) + 12 L-seryl-tRNA(ser) + 5 L-threonyl-tRNA(thr) + 3 L-tryptophanyl-tRNA(trp) + 2 L-tyrosyl-tRNA(tyr) + 9 L-valyl-tRNA(val) → 297 ADP + apoC3 + 394 H+ + 297 Pi + 15 tRNA(ala) + 4 tRNA(arg) + 7 tRNA(asp) + 6 tRNA(gln) + 5 tRNA(glu) + 3 tRNA(gly) + tRNA(his) + 11 tRNA(leu) + 6 tRNA(lys) + 3 tRNA(met) + 4 tRNA(phe) + 3 tRNA(pro) + 12 tRNA(ser) + 5 tRNA(thr) + 3 tRNA(trp) + 2 tRNA(tyr) + 9 tRNA(val) in the cytosol. HMR_5159, encoded by Apoc3.
- 8022 ATP + 262 glycyl-tRNA(gly) + 8023 H2O + 134 L-alanyl-tRNA(ala) + 134 L-arginyl-tRNA(arg) + 138 L-asparaginyl-tRNA(asn) + 176 L-aspartyl-tRNA(asp) + 48 L-cysteinyl-tRNA(cys) + 110 L-glutaminyl-tRNA(gln) + 186 L-glutamyl-tRNA(glu) + 62 L-histidyl-tRNA(his) + 104 L-isoleucyl-tRNA(ile) + 166 L-leucyl-tRNA(leu) + 154 L-lysyl-tRNA(lys) + 48 L-methionyl-tRNA(met) + 98 L-phenylalanyl-tRNA(phe) + 114 L-prolyl-tRNA(pro) + 278 L-seryl-tRNA(ser) + 182 L-threonyl-tRNA(thr) + 60 L-tryptophanyl-tRNA(trp) + 98 L-tyrosyl-tRNA(tyr) + 122 L-valyl-tRNA(val) → 8022 ADP + fibrinogen + 10622 H+ + 8022 Pi + 134 tRNA(ala) + 134 tRNA(arg) + 138 tRNA(asn) + 176 tRNA(asp) + 48 tRNA(cys) + 110 tRNA(gln) + 186 tRNA(glu) + 262 tRNA(gly) + 62 tRNA(his) + 104 tRNA(ile) + 166 tRNA(leu) + 154 tRNA(lys) + 48 tRNA(met) + 98 tRNA(phe) + 114 tRNA(pro) + 278 tRNA(ser) + 182 tRNA(thr) + 60 tRNA(trp) + 98 tRNA(tyr) + 122 tRNA(val) in the cytosol. HMR_5160, encoded by Fga.
- 1218 ATP + 31 glycyl-tRNA(gly) + 1219 H2O + 30 L-alanyl-tRNA(ala) + 9 L-arginyl-tRNA(arg) + 21 L-asparaginyl-tRNA(asn) + 25 L-aspartyl-tRNA(asp) + 12 L-cysteinyl-tRNA(cys) + 17 L-glutaminyl-tRNA(gln) + 25 L-glutamyl-tRNA(glu) + 13 L-histidyl-tRNA(his) + 18 L-isoleucyl-tRNA(ile) + 31 L-leucyl-tRNA(leu) + 35 L-lysyl-tRNA(lys) + 5 L-methionyl-tRNA(met) + 8 L-phenylalanyl-tRNA(phe) + 21 L-prolyl-tRNA(pro) + 18 L-seryl-tRNA(ser) + 22 L-threonyl-tRNA(thr) + 8 L-tryptophanyl-tRNA(trp) + 21 L-tyrosyl-tRNA(tyr) + 36 L-valyl-tRNA(val) → 1218 ADP + 1618 H+ + haptoglobin + 1218 Pi + 30 tRNA(ala) + 9 tRNA(arg) + 21 tRNA(asn) + 25 tRNA(asp) + 12 tRNA(cys) + 17 tRNA(gln) + 25 tRNA(glu) + 31 tRNA(gly) + 13 tRNA(his) + 18 tRNA(ile) + 31 tRNA(leu) + 35 tRNA(lys) + 5 tRNA(met) + 8 tRNA(phe) + 21 tRNA(pro) + 18 tRNA(ser) + 22 tRNA(thr) + 8 tRNA(trp) + 21 tRNA(tyr) + 36 tRNA(val) in the cytosol. HMR_5161, no gene assigned.
- 2430 ATP + 62 glycyl-tRNA(gly) + 2431 H2O + 37 L-alanyl-tRNA(ala) + 42 L-arginyl-tRNA(arg) + 40 L-asparaginyl-tRNA(asn) + 36 L-aspartyl-tRNA(asp) + 48 L-cysteinyl-tRNA(cys) + 31 L-glutaminyl-tRNA(gln) + 56 L-glutamyl-tRNA(glu) + 24 L-histidyl-tRNA(his) + 22 L-isoleucyl-tRNA(ile) + 48 L-leucyl-tRNA(leu) + 49 L-lysyl-tRNA(lys) + 11 L-methionyl-tRNA(met) + 21 L-phenylalanyl-tRNA(phe) + 69 L-prolyl-tRNA(pro) + 56 L-seryl-tRNA(ser) + 61 L-threonyl-tRNA(thr) + 19 L-tryptophanyl-tRNA(trp) + 30 L-tyrosyl-tRNA(tyr) + 48 L-valyl-tRNA(val) → 2430 ADP + 3239 H+ + 2430 Pi + plasminogen + 37 tRNA(ala) + 42 tRNA(arg) + 40 tRNA(asn) + 36 tRNA(asp) + 48 tRNA(cys) + 31 tRNA(gln) + 56 tRNA(glu) + 62 tRNA(gly) + 24 tRNA(his) + 22 tRNA(ile) + 48 tRNA(leu) + 49 tRNA(lys) + 11 tRNA(met) + 21 tRNA(phe) + 69 tRNA(pro) + 56 tRNA(ser) + 61 tRNA(thr) + 19 tRNA(trp) + 30 tRNA(tyr) + 48 tRNA(val) in the cytosol. HMR_5162, encoded by Plg.
- 1866 ATP + 49 glycyl-tRNA(gly) + 1867 H2O + 42 L-alanyl-tRNA(ala) + 44 L-arginyl-tRNA(arg) + 25 L-asparaginyl-tRNA(asn) + 35 L-aspartyl-tRNA(asp) + 26 L-cysteinyl-tRNA(cys) + 26 L-glutaminyl-tRNA(gln) + 51 L-glutamyl-tRNA(glu) + 13 L-histidyl-tRNA(his) + 22 L-isoleucyl-tRNA(ile) + 51 L-leucyl-tRNA(leu) + 29 L-lysyl-tRNA(lys) + 9 L-methionyl-tRNA(met) + 21 L-phenylalanyl-tRNA(phe) + 33 L-prolyl-tRNA(pro) + 38 L-seryl-tRNA(ser) + 36 L-threonyl-tRNA(thr) + 14 L-tryptophanyl-tRNA(trp) + 21 L-tyrosyl-tRNA(tyr) + 37 L-valyl-tRNA(val) → 1866 ADP + 2475 H+ + 1866 Pi + prothrombin + 42 tRNA(ala) + 44 tRNA(arg) + 25 tRNA(asn) + 35 tRNA(asp) + 26 tRNA(cys) + 26 tRNA(gln) + 51 tRNA(glu) + 49 tRNA(gly) + 13 tRNA(his) + 22 tRNA(ile) + 51 tRNA(leu) + 29 tRNA(lys) + 9 tRNA(met) + 21 tRNA(phe) + 33 tRNA(pro) + 38 tRNA(ser) + 36 tRNA(thr) + 14 tRNA(trp) + 21 tRNA(tyr) + 37 tRNA(val) in the cytosol. HMR_5163, encoded by F2.
- 2094 ATP + 52 glycyl-tRNA(gly) + 2095 H2O + 61 L-alanyl-tRNA(ala) + 27 L-arginyl-tRNA(arg) + 34 L-asparaginyl-tRNA(asn) + 45 L-aspartyl-tRNA(asp) + 40 L-cysteinyl-tRNA(cys) + 17 L-glutaminyl-tRNA(gln) + 42 L-glutamyl-tRNA(glu) + 19 L-histidyl-tRNA(his) + 15 L-isoleucyl-tRNA(ile) + 65 L-leucyl-tRNA(leu) + 58 L-lysyl-tRNA(lys) + 10 L-methionyl-tRNA(met) + 28 L-phenylalanyl-tRNA(phe) + 32 L-prolyl-tRNA(pro) + 41 L-seryl-tRNA(ser) + 30 L-threonyl-tRNA(thr) + 8 L-tryptophanyl-tRNA(trp) + 26 L-tyrosyl-tRNA(tyr) + 48 L-valyl-tRNA(val) → [apotransferin] + 2094 ADP + 2790 H+ + 2094 Pi + 61 tRNA(ala) + 27 tRNA(arg) + 34 tRNA(asn) + 45 tRNA(asp) + 40 tRNA(cys) + 17 tRNA(gln) + 42 tRNA(glu) + 52 tRNA(gly) + 19 tRNA(his) + 15 tRNA(ile) + 65 tRNA(leu) + 58 tRNA(lys) + 10 tRNA(met) + 28 tRNA(phe) + 32 tRNA(pro) + 41 tRNA(ser) + 30 tRNA(thr) + 8 tRNA(trp) + 26 tRNA(tyr) + 48 tRNA(val) in the cytosol. HMR_5164, encoded by Tfrc.
- 951 ATP + 18 glycyl-tRNA(gly) + 952 H2O + 39 L-alanyl-tRNA(ala) + 34 L-arginyl-tRNA(arg) + L-asparaginyl-tRNA(asn) + 11 L-aspartyl-tRNA(asp) + 2 L-cysteinyl-tRNA(cys) + 32 L-glutaminyl-tRNA(gln) + 40 L-glutamyl-tRNA(glu) + 2 L-histidyl-tRNA(his) + 2 L-isoleucyl-tRNA(ile) + 41 L-leucyl-tRNA(leu) + 13 L-lysyl-tRNA(lys) + 8 L-methionyl-tRNA(met) + 4 L-phenylalanyl-tRNA(phe) + 8 L-prolyl-tRNA(pro) + 14 L-seryl-tRNA(ser) + 12 L-threonyl-tRNA(thr) + 8 L-tryptophanyl-tRNA(trp) + 4 L-tyrosyl-tRNA(tyr) + 24 L-valyl-tRNA(val) → 951 ADP + apoE + 1264 H+ + 951 Pi + 39 tRNA(ala) + 34 tRNA(arg) + tRNA(asn) + 11 tRNA(asp) + 2 tRNA(cys) + 32 tRNA(gln) + 40 tRNA(glu) + 18 tRNA(gly) + 2 tRNA(his) + 2 tRNA(ile) + 41 tRNA(leu) + 13 tRNA(lys) + 8 tRNA(met) + 4 tRNA(phe) + 8 tRNA(pro) + 14 tRNA(ser) + 12 tRNA(thr) + 8 tRNA(trp) + 4 tRNA(tyr) + 24 tRNA(val) in the cytosol. HMR_5165, encoded by Apoe.
- 801 ATP + 11 glycyl-tRNA(gly) + 802 H2O + 23 L-alanyl-tRNA(ala) + 17 L-arginyl-tRNA(arg) + 5 L-asparaginyl-tRNA(asn) + 16 L-aspartyl-tRNA(asp) + 19 L-glutaminyl-tRNA(gln) + 30 L-glutamyl-tRNA(glu) + 6 L-histidyl-tRNA(his) + 41 L-leucyl-tRNA(leu) + 22 L-lysyl-tRNA(lys) + 4 L-methionyl-tRNA(met) + 8 L-phenylalanyl-tRNA(phe) + 10 L-prolyl-tRNA(pro) + 16 L-seryl-tRNA(ser) + 12 L-threonyl-tRNA(thr) + 5 L-tryptophanyl-tRNA(trp) + 7 L-tyrosyl-tRNA(tyr) + 15 L-valyl-tRNA(val) → 801 ADP + apoA1 + 1061 H+ + 801 Pi + 23 tRNA(ala) + 17 tRNA(arg) + 5 tRNA(asn) + 16 tRNA(asp) + 19 tRNA(gln) + 30 tRNA(glu) + 11 tRNA(gly) + 6 tRNA(his) + 41 tRNA(leu) + 22 tRNA(lys) + 4 tRNA(met) + 8 tRNA(phe) + 10 tRNA(pro) + 16 tRNA(ser) + 12 tRNA(thr) + 5 tRNA(trp) + 7 tRNA(tyr) + 15 tRNA(val) in the cytosol. HMR_5166 (EC 3.4.24.19), encoded by Bmp1.
- 315 ATP + 5 glycyl-tRNA(gly) + 316 H2O + 8 L-alanyl-tRNA(ala) + 3 L-asparaginyl-tRNA(asn) + 7 L-aspartyl-tRNA(asp) + 5 L-cysteinyl-tRNA(cys) + 5 L-glutaminyl-tRNA(gln) + 10 L-glutamyl-tRNA(glu) + L-histidyl-tRNA(his) + 4 L-isoleucyl-tRNA(ile) + 6 L-leucyl-tRNA(leu) + 12 L-lysyl-tRNA(lys) + 3 L-methionyl-tRNA(met) + 9 L-phenylalanyl-tRNA(phe) + 3 L-prolyl-tRNA(pro) + 7 L-seryl-tRNA(ser) + 4 L-threonyl-tRNA(thr) + L-tryptophanyl-tRNA(trp) + L-tyrosyl-tRNA(tyr) + 11 L-valyl-tRNA(val) → 315 ADP + 415 H+ + 315 Pi + thioredoxin + 8 tRNA(ala) + 3 tRNA(asn) + 7 tRNA(asp) + 5 tRNA(cys) + 5 tRNA(gln) + 10 tRNA(glu) + 5 tRNA(gly) + tRNA(his) + 4 tRNA(ile) + 6 tRNA(leu) + 12 tRNA(lys) + 3 tRNA(met) + 9 tRNA(phe) + 3 tRNA(pro) + 7 tRNA(ser) + 4 tRNA(thr) + tRNA(trp) + tRNA(tyr) + 11 tRNA(val) in the cytosol. HMR_5167, no gene assigned. PMID 14702039, 15164053, 16097034, 1874447, 1998498, 2176490, 2785919, 3170595.
- 498 ATP + 10 glycyl-tRNA(gly) + 499 H2O + 11 L-alanyl-tRNA(ala) + 9 L-arginyl-tRNA(arg) + 4 L-asparaginyl-tRNA(asn) + 12 L-aspartyl-tRNA(asp) + 3 L-cysteinyl-tRNA(cys) + 10 L-glutaminyl-tRNA(gln) + 6 L-glutamyl-tRNA(glu) + 3 L-histidyl-tRNA(his) + 9 L-isoleucyl-tRNA(ile) + 15 L-leucyl-tRNA(leu) + 11 L-lysyl-tRNA(lys) + 4 L-methionyl-tRNA(met) + 6 L-phenylalanyl-tRNA(phe) + 12 L-prolyl-tRNA(pro) + 8 L-seryl-tRNA(ser) + 12 L-threonyl-tRNA(thr) + 2 L-tryptophanyl-tRNA(trp) + 2 L-tyrosyl-tRNA(tyr) + 17 L-valyl-tRNA(val) → 498 ADP + 666 H+ + mitothioredoxin + 498 Pi + 11 tRNA(ala) + 9 tRNA(arg) + 4 tRNA(asn) + 12 tRNA(asp) + 3 tRNA(cys) + 10 tRNA(gln) + 6 tRNA(glu) + 10 tRNA(gly) + 3 tRNA(his) + 9 tRNA(ile) + 15 tRNA(leu) + 11 tRNA(lys) + 4 tRNA(met) + 6 tRNA(phe) + 12 tRNA(pro) + 8 tRNA(ser) + 12 tRNA(thr) + 2 tRNA(trp) + 2 tRNA(tyr) + 17 tRNA(val) in the cytosol. HMR_5168, no gene assigned. PMID 10591208, 12032145, 12080052, 15461802, 15489334, 16195549.
- 855 ATP + 21 glycyl-tRNA(gly) + 856 H2O + 21 L-alanyl-tRNA(ala) + 20 L-arginyl-tRNA(arg) + 11 L-asparaginyl-tRNA(asn) + 10 L-aspartyl-tRNA(asp) + 5 L-cysteinyl-tRNA(cys) + 17 L-glutaminyl-tRNA(gln) + 22 L-glutamyl-tRNA(glu) + 6 L-histidyl-tRNA(his) + 10 L-isoleucyl-tRNA(ile) + 31 L-leucyl-tRNA(leu) + 19 L-lysyl-tRNA(lys) + 12 L-methionyl-tRNA(met) + 6 L-phenylalanyl-tRNA(phe) + 12 L-prolyl-tRNA(pro) + 20 L-seryl-tRNA(ser) + 12 L-threonyl-tRNA(thr) + 5 L-tryptophanyl-tRNA(trp) + 4 L-tyrosyl-tRNA(tyr) + 21 L-valyl-tRNA(val) → 855 ADP + 1147 H+ + 855 Pi + STAR + 21 tRNA(ala) + 20 tRNA(arg) + 11 tRNA(asn) + 10 tRNA(asp) + 5 tRNA(cys) + 17 tRNA(gln) + 22 tRNA(glu) + 21 tRNA(gly) + 6 tRNA(his) + 10 tRNA(ile) + 31 tRNA(leu) + 19 tRNA(lys) + 12 tRNA(met) + 6 tRNA(phe) + 12 tRNA(pro) + 20 tRNA(ser) + 12 tRNA(thr) + 5 tRNA(trp) + 4 tRNA(tyr) + 21 tRNA(val) in the cytosol. HMR_5169, no gene assigned.
- 579 ATP + 13 glycyl-tRNA(gly) + 580 H2O + 10 L-alanyl-tRNA(ala) + 4 L-arginyl-tRNA(arg) + 3 L-asparaginyl-tRNA(asn) + 9 L-aspartyl-tRNA(asp) + 8 L-cysteinyl-tRNA(cys) + 4 L-glutaminyl-tRNA(gln) + 11 L-glutamyl-tRNA(glu) + 3 L-histidyl-tRNA(his) + 12 L-isoleucyl-tRNA(ile) + 28 L-leucyl-tRNA(leu) + 11 L-lysyl-tRNA(lys) + 4 L-methionyl-tRNA(met) + 5 L-phenylalanyl-tRNA(phe) + 19 L-prolyl-tRNA(pro) + 20 L-seryl-tRNA(ser) + 10 L-threonyl-tRNA(thr) + 3 L-tryptophanyl-tRNA(trp) + 4 L-tyrosyl-tRNA(tyr) + 12 L-valyl-tRNA(val) → 579 ADP + GM2A + 767 H+ + 579 Pi + 10 tRNA(ala) + 4 tRNA(arg) + 3 tRNA(asn) + 9 tRNA(asp) + 8 tRNA(cys) + 4 tRNA(gln) + 11 tRNA(glu) + 13 tRNA(gly) + 3 tRNA(his) + 12 tRNA(ile) + 28 tRNA(leu) + 11 tRNA(lys) + 4 tRNA(met) + 5 tRNA(phe) + 19 tRNA(pro) + 20 tRNA(ser) + 10 tRNA(thr) + 3 tRNA(trp) + 4 tRNA(tyr) + 12 tRNA(val) in the cytosol. HMR_5170, no gene assigned.
- 975 ATP + 28 glycyl-tRNA(gly) + 976 H2O + 38 L-alanyl-tRNA(ala) + 23 L-arginyl-tRNA(arg) + 5 L-asparaginyl-tRNA(asn) + 14 L-aspartyl-tRNA(asp) + 6 L-cysteinyl-tRNA(cys) + 7 L-glutaminyl-tRNA(gln) + 15 L-glutamyl-tRNA(glu) + 10 L-histidyl-tRNA(his) + 6 L-isoleucyl-tRNA(ile) + 37 L-leucyl-tRNA(leu) + 14 L-lysyl-tRNA(lys) + 14 L-methionyl-tRNA(met) + 10 L-phenylalanyl-tRNA(phe) + 26 L-prolyl-tRNA(pro) + 25 L-seryl-tRNA(ser) + 10 L-threonyl-tRNA(thr) + 3 L-tryptophanyl-tRNA(trp) + 14 L-tyrosyl-tRNA(tyr) + 20 L-valyl-tRNA(val) → 975 ADP + apocytochrome-C + 1308 H+ + 975 Pi + 38 tRNA(ala) + 23 tRNA(arg) + 5 tRNA(asn) + 14 tRNA(asp) + 6 tRNA(cys) + 7 tRNA(gln) + 15 tRNA(glu) + 28 tRNA(gly) + 10 tRNA(his) + 6 tRNA(ile) + 37 tRNA(leu) + 14 tRNA(lys) + 14 tRNA(met) + 10 tRNA(phe) + 26 tRNA(pro) + 25 tRNA(ser) + 10 tRNA(thr) + 3 tRNA(trp) + 14 tRNA(tyr) + 20 tRNA(val) in the cytosol. HMR_5171, no gene assigned.
- 1050 ATP + 18 glycyl-tRNA(gly) + 1051 H2O + 22 L-alanyl-tRNA(ala) + 12 L-arginyl-tRNA(arg) + 12 L-asparaginyl-tRNA(asn) + 26 L-aspartyl-tRNA(asp) + 6 L-cysteinyl-tRNA(cys) + 14 L-glutaminyl-tRNA(gln) + 15 L-glutamyl-tRNA(glu) + 9 L-histidyl-tRNA(his) + 12 L-isoleucyl-tRNA(ile) + 39 L-leucyl-tRNA(leu) + 18 L-lysyl-tRNA(lys) + 8 L-methionyl-tRNA(met) + 20 L-phenylalanyl-tRNA(phe) + 15 L-prolyl-tRNA(pro) + 31 L-seryl-tRNA(ser) + 25 L-threonyl-tRNA(thr) + 7 L-tryptophanyl-tRNA(trp) + 13 L-tyrosyl-tRNA(tyr) + 28 L-valyl-tRNA(val) → 1050 ADP + glycogenin + 1389 H+ + 1050 Pi + 22 tRNA(ala) + 12 tRNA(arg) + 12 tRNA(asn) + 26 tRNA(asp) + 6 tRNA(cys) + 14 tRNA(gln) + 15 tRNA(glu) + 18 tRNA(gly) + 9 tRNA(his) + 12 tRNA(ile) + 39 tRNA(leu) + 18 tRNA(lys) + 8 tRNA(met) + 20 tRNA(phe) + 15 tRNA(pro) + 31 tRNA(ser) + 25 tRNA(thr) + 7 tRNA(trp) + 13 tRNA(tyr) + 28 tRNA(val) in the cytosol. HMR_5172, no gene assigned. PMID 10395894, 10721716, 15489334, 8602861, 8661012.
- 1404 ATP + 28 glycyl-tRNA(gly) + 1405 H2O + 31 L-alanyl-tRNA(ala) + 19 L-arginyl-tRNA(arg) + 19 L-asparaginyl-tRNA(asn) + 27 L-aspartyl-tRNA(asp) + 19 L-cysteinyl-tRNA(cys) + 16 L-glutaminyl-tRNA(gln) + 34 L-glutamyl-tRNA(glu) + 13 L-histidyl-tRNA(his) + 29 L-isoleucyl-tRNA(ile) + 47 L-leucyl-tRNA(leu) + 33 L-lysyl-tRNA(lys) + 15 L-methionyl-tRNA(met) + 22 L-phenylalanyl-tRNA(phe) + 20 L-prolyl-tRNA(pro) + 37 L-seryl-tRNA(ser) + 18 L-threonyl-tRNA(thr) + 14 L-tyrosyl-tRNA(tyr) + 27 L-valyl-tRNA(val) → 1404 ADP + 1863 H+ + 1404 Pi + PPARA + 31 tRNA(ala) + 19 tRNA(arg) + 19 tRNA(asn) + 27 tRNA(asp) + 19 tRNA(cys) + 16 tRNA(gln) + 34 tRNA(glu) + 28 tRNA(gly) + 13 tRNA(his) + 29 tRNA(ile) + 47 tRNA(leu) + 33 tRNA(lys) + 15 tRNA(met) + 22 tRNA(phe) + 20 tRNA(pro) + 37 tRNA(ser) + 18 tRNA(thr) + 14 tRNA(tyr) + 27 tRNA(val) in the cytosol. HMR_5173, no gene assigned.
- 1425 ATP + 32 glycyl-tRNA(gly) + 1426 H2O + 34 L-alanyl-tRNA(ala) + 22 L-arginyl-tRNA(arg) + 20 L-asparaginyl-tRNA(asn) + 22 L-aspartyl-tRNA(asp) + 10 L-cysteinyl-tRNA(cys) + 13 L-glutaminyl-tRNA(gln) + 31 L-glutamyl-tRNA(glu) + 16 L-histidyl-tRNA(his) + 25 L-isoleucyl-tRNA(ile) + 38 L-leucyl-tRNA(leu) + 35 L-lysyl-tRNA(lys) + 7 L-methionyl-tRNA(met) + 21 L-phenylalanyl-tRNA(phe) + 20 L-prolyl-tRNA(pro) + 43 L-seryl-tRNA(ser) + 25 L-threonyl-tRNA(thr) + 9 L-tryptophanyl-tRNA(trp) + 17 L-tyrosyl-tRNA(tyr) + 35 L-valyl-tRNA(val) → 1425 ADP + 1904 H+ + LPL + 1425 Pi + 34 tRNA(ala) + 22 tRNA(arg) + 20 tRNA(asn) + 22 tRNA(asp) + 10 tRNA(cys) + 13 tRNA(gln) + 31 tRNA(glu) + 32 tRNA(gly) + 16 tRNA(his) + 25 tRNA(ile) + 38 tRNA(leu) + 35 tRNA(lys) + 7 tRNA(met) + 21 tRNA(phe) + 20 tRNA(pro) + 43 tRNA(ser) + 25 tRNA(thr) + 9 tRNA(trp) + 17 tRNA(tyr) + 35 tRNA(val) in the cytosol. HMR_5174, no gene assigned.
- 0.6 alanine + 0.377 arginine + 0.2881 asparagine + 0.359 aspartate + 0.145 cysteine + 0.386 glutamate + 0.322 glutamine + 0.538 glycine + 0.143 histidine + 0.324 isoleucine + 0.564 leucine + 0.57 lysine + 0.138 methionine + 0.219 phenylalanine + 0.313 proline + 0.43 serine + 0.386 threonine + 0.044 tryptophan + 0.182 tyrosine + 0.416 valine → [protein] in the cytosol. PROTEIN BS, no gene assigned.

Subsystem: Protein assembly